Regulon: HL.SW.v1.0.G032482 targets
Species: Humulus lupulus
Database: PlantRegMap
Method: promoter scan with the factor's binding motif, no further support

Genes with the motif in their promoter (224):
HL.SW.v1.0.G000409, HL.SW.v1.0.G000433, HL.SW.v1.0.G000462, HL.SW.v1.0.G000519, HL.SW.v1.0.G000586, HL.SW.v1.0.G000733, HL.SW.v1.0.G001264, HL.SW.v1.0.G001266, HL.SW.v1.0.G001490, HL.SW.v1.0.G001711, HL.SW.v1.0.G002025, HL.SW.v1.0.G002076, HL.SW.v1.0.G002606, HL.SW.v1.0.G002712, HL.SW.v1.0.G002738, HL.SW.v1.0.G003390, HL.SW.v1.0.G004121, HL.SW.v1.0.G004122, HL.SW.v1.0.G004448, HL.SW.v1.0.G004809, HL.SW.v1.0.G004833, HL.SW.v1.0.G004844, HL.SW.v1.0.G005025, HL.SW.v1.0.G005055, HL.SW.v1.0.G005125,
HL.SW.v1.0.G005366, HL.SW.v1.0.G005424, HL.SW.v1.0.G005557, HL.SW.v1.0.G006671, HL.SW.v1.0.G006770, HL.SW.v1.0.G007331, HL.SW.v1.0.G007439, HL.SW.v1.0.G007473, HL.SW.v1.0.G007634, HL.SW.v1.0.G008076, HL.SW.v1.0.G008374, HL.SW.v1.0.G008403, HL.SW.v1.0.G008616, HL.SW.v1.0.G008708, HL.SW.v1.0.G008822, HL.SW.v1.0.G008898, HL.SW.v1.0.G008904, HL.SW.v1.0.G009288, HL.SW.v1.0.G009360, HL.SW.v1.0.G010082, HL.SW.v1.0.G010131, HL.SW.v1.0.G010215, HL.SW.v1.0.G010485, HL.SW.v1.0.G010530, HL.SW.v1.0.G010592,
HL.SW.v1.0.G010809, HL.SW.v1.0.G011146, HL.SW.v1.0.G011627, HL.SW.v1.0.G011691, HL.SW.v1.0.G012131, HL.SW.v1.0.G012141, HL.SW.v1.0.G012534, HL.SW.v1.0.G013226, HL.SW.v1.0.G013492, HL.SW.v1.0.G013540, HL.SW.v1.0.G014196, HL.SW.v1.0.G014754, HL.SW.v1.0.G015013, HL.SW.v1.0.G015060, HL.SW.v1.0.G015296, HL.SW.v1.0.G015321, HL.SW.v1.0.G015697, HL.SW.v1.0.G016052, HL.SW.v1.0.G016072, HL.SW.v1.0.G016641, HL.SW.v1.0.G017035, HL.SW.v1.0.G017153, HL.SW.v1.0.G017454, HL.SW.v1.0.G018136, HL.SW.v1.0.G018269,
HL.SW.v1.0.G018324, HL.SW.v1.0.G018492, HL.SW.v1.0.G019355, HL.SW.v1.0.G019524, HL.SW.v1.0.G019744, HL.SW.v1.0.G020072, HL.SW.v1.0.G020091, HL.SW.v1.0.G020209, HL.SW.v1.0.G020318, HL.SW.v1.0.G020666, HL.SW.v1.0.G021141, HL.SW.v1.0.G021178, HL.SW.v1.0.G021197, HL.SW.v1.0.G021252, HL.SW.v1.0.G021496, HL.SW.v1.0.G021700, HL.SW.v1.0.G021834, HL.SW.v1.0.G022030, HL.SW.v1.0.G022228, HL.SW.v1.0.G022243, HL.SW.v1.0.G022490, HL.SW.v1.0.G022650, HL.SW.v1.0.G022753, HL.SW.v1.0.G022811, HL.SW.v1.0.G022946,
HL.SW.v1.0.G023411, HL.SW.v1.0.G023626, HL.SW.v1.0.G023741, HL.SW.v1.0.G023755, HL.SW.v1.0.G023909, HL.SW.v1.0.G024252, HL.SW.v1.0.G024278, HL.SW.v1.0.G024686, HL.SW.v1.0.G024764, HL.SW.v1.0.G024789, HL.SW.v1.0.G025088, HL.SW.v1.0.G025493, HL.SW.v1.0.G025597, HL.SW.v1.0.G025819, HL.SW.v1.0.G025851, HL.SW.v1.0.G026030, HL.SW.v1.0.G026047, HL.SW.v1.0.G026179, HL.SW.v1.0.G026380, HL.SW.v1.0.G026484, HL.SW.v1.0.G026590, HL.SW.v1.0.G026888, HL.SW.v1.0.G026917, HL.SW.v1.0.G027168, HL.SW.v1.0.G027269,
HL.SW.v1.0.G027334, HL.SW.v1.0.G027903, HL.SW.v1.0.G028492, HL.SW.v1.0.G028543, HL.SW.v1.0.G028584, HL.SW.v1.0.G029048, HL.SW.v1.0.G029237, HL.SW.v1.0.G029247, HL.SW.v1.0.G029306, HL.SW.v1.0.G029610, HL.SW.v1.0.G030089, HL.SW.v1.0.G030330, HL.SW.v1.0.G031209, HL.SW.v1.0.G031415, HL.SW.v1.0.G031427, HL.SW.v1.0.G031499, HL.SW.v1.0.G031655, HL.SW.v1.0.G031875, HL.SW.v1.0.G031901, HL.SW.v1.0.G032195, HL.SW.v1.0.G032256, HL.SW.v1.0.G032472, HL.SW.v1.0.G032684, HL.SW.v1.0.G032688, HL.SW.v1.0.G032849,
HL.SW.v1.0.G032912, HL.SW.v1.0.G033285, HL.SW.v1.0.G033357, HL.SW.v1.0.G033378, HL.SW.v1.0.G033553, HL.SW.v1.0.G033567, HL.SW.v1.0.G033625, HL.SW.v1.0.G034025, HL.SW.v1.0.G034043, HL.SW.v1.0.G034415, HL.SW.v1.0.G034454, HL.SW.v1.0.G034572, HL.SW.v1.0.G034629, HL.SW.v1.0.G035223, HL.SW.v1.0.G035385, HL.SW.v1.0.G035538, HL.SW.v1.0.G035720, HL.SW.v1.0.G035758, HL.SW.v1.0.G036395, HL.SW.v1.0.G036429, HL.SW.v1.0.G037768, HL.SW.v1.0.G037887, HL.SW.v1.0.G037930, HL.SW.v1.0.G038039, HL.SW.v1.0.G038212,
HL.SW.v1.0.G038377, HL.SW.v1.0.G038487, HL.SW.v1.0.G038580, HL.SW.v1.0.G038633, HL.SW.v1.0.G038666, HL.SW.v1.0.G038762, HL.SW.v1.0.G038772, HL.SW.v1.0.G039043, HL.SW.v1.0.G039163, HL.SW.v1.0.G039422, HL.SW.v1.0.G039424, HL.SW.v1.0.G039577, HL.SW.v1.0.G040090, HL.SW.v1.0.G040422, HL.SW.v1.0.G040763, HL.SW.v1.0.G041050, HL.SW.v1.0.G041302, HL.SW.v1.0.G041310, HL.SW.v1.0.G041622, HL.SW.v1.0.G041921, HL.SW.v1.0.G042103, HL.SW.v1.0.G042117, HL.SW.v1.0.G042176, HL.SW.v1.0.G042320, HL.SW.v1.0.G042569,
HL.SW.v1.0.G042697, HL.SW.v1.0.G042775, HL.SW.v1.0.G043182, HL.SW.v1.0.G043200, HL.SW.v1.0.G043534, HL.SW.v1.0.G043535, HL.SW.v1.0.G043703, HL.SW.v1.0.G044078, HL.SW.v1.0.G044100, HL.SW.v1.0.G044284, HL.SW.v1.0.G044584, HL.SW.v1.0.G044675, HL.SW.v1.0.G044889, HL.SW.v1.0.G045241, HL.SW.v1.0.G045298, HL.SW.v1.0.G045424, HL.SW.v1.0.G045468, HL.SW.v1.0.G045616, HL.SW.v1.0.G045622, HL.SW.v1.0.G045841, HL.SW.v1.0.G045877, HL.SW.v1.0.G046458, HL.SW.v1.0.G046464, HL.SW.v1.0.G046657
